Coenzyme A biosynthesis in Aquipseudomonas campi

Class: Cofactor biosynthesis. Proteins placed by automatic annotation (unreviewed entries).

Sub-pathway: CoA from (R)-pantothenate
Step 1 of 5: pantothenate kinase (EC 2.7.1.33). Genes: coaX (HNE05_00030, A0A6M8F6M8)
  (R)-pantothenate + ATP = (R)-4'-phosphopantothenate + ADP + H(+) [RHEA:16373]
Step 3 of 5: phosphopantothenoylcysteine decarboxylase (EC 4.1.1.36); phosphopantothenate--cysteine ligase (CTP) (EC 6.3.2.5). Genes: coaBC (HNE05_18770, A0A6M8FGF3)
  N-[(R)-4-phosphopantothenoyl]-L-cysteine + H(+) = (R)-4'-phosphopantetheine + CO2 [RHEA:16793]
  (R)-4'-phosphopantothenate + L-cysteine + CTP = N-[(R)-4-phosphopantothenoyl]-L-cysteine + CMP + diphosphate + H(+) [RHEA:19397]
Step 4 of 5: pantetheine-phosphate adenylyltransferase (EC 2.7.7.3). Genes: coaD (HNE05_19280, A0A6M8FMB1)
  (R)-4'-phosphopantetheine + ATP + H(+) = 3'-dephospho-CoA + diphosphate [RHEA:19801]
Step 5 of 5: dephospho-CoA kinase (EC 2.7.1.24). Genes: coaE (HNE05_01960, A0A6M8FYB5)
  3'-dephospho-CoA + ATP = ADP + CoA + H(+) [RHEA:18245]
